AGORA2 Lachnospiraceae nov ERR1022381: Cholesterol metabolism
Organism: Lachnospiraceae nov ERR1022381
4 reactions and 5 genes.
Reactions are grouped by the subsystem they have in other AGORA2 strains.

1. Dimethylallyltranstransferase, EC 2.5.1.1
   Dimethylallyl diphosphate + Isopentenyl diphosphate -> Geranyl diphosphate + Diphosphate  (cytoplasm)
   Genes: unknown gene and (ERR1022381.contigs.RAST.CDS.1355 or ERR1022381.contigs.RAST.CDS.1587) and ERR1022381.contigs.RAST.CDS.1355 and ERR1022381.contigs.RAST.CDS.1355

2. Geranyltranstransferase, EC 2.5.1.10
   Geranyl diphosphate + Isopentenyl diphosphate -> Farnesyl diphosphate + Diphosphate  (cytoplasm)
   Genes: ERR1022381.contigs.RAST.CDS.1355 and ERR1022381.contigs.RAST.CDS.1355 and (ERR1022381.contigs.RAST.CDS.1587 or ERR1022381.contigs.RAST.CDS.1355) and unknown gene

3. Farnesyltranstransferase, EC 2.5.1.29
   Farnesyl diphosphate + Isopentenyl diphosphate -> 2-trans,6-trans,10-trans-geranylgeranyl diphosphate(3-) + Diphosphate  (cytoplasm)
   Genes: ERR1022381.contigs.RAST.CDS.1355 or ERR1022381.contigs.RAST.CDS.408

4. Farnesyltranstransferase (Trans, Trans, Cis-Geranylgeranyl Diphosphate-Generating), EC 2.5.1.-
   Farnesyl diphosphate + Isopentenyl diphosphate -> Diphosphate + trans,trans,cis-Geranylgeranyl diphosphate  (cytoplasm)
   Genes: ERR1022381.contigs.RAST.CDS.3702 or ERR1022381.contigs.RAST.CDS.3480

Genes: ERR1022381.contigs.RAST.CDS.1355, ERR1022381.contigs.RAST.CDS.1587, ERR1022381.contigs.RAST.CDS.408, ERR1022381.contigs.RAST.CDS.3702, ERR1022381.contigs.RAST.CDS.3480